Urea degradation in Salipiger pallidus

Class: Nitrogen metabolism. Proteins placed by automatic annotation (unreviewed entries).

Sub-pathway: CO(2) and NH(3) from urea (urease route)
Step 1 of 1: urease (EC 3.5.1.5). Genes: ureA (GCM10011415_22340, A0A8J2ZKD1), GCM10011415_39700 (A0A8J2ZN03), ureC (GCM10011415_39710, A0A8J2ZN63), ureB (GCM10011415_22360, A0A8J3EGT2), ureC (GCM10011415_22380, A0A8J3EHC0)
  urea + 2 H2O + H(+) = hydrogencarbonate + 2 NH4(+) [RHEA:20557]
